Organism: Candidatus Mikella endobia, genome GCF_900048045.1 (Gammaproteobacteria); 2 of 10 orthologous groups of one pathway present.

- AceF, Pyruvate/2-oxoglutarate dehydrogenase complex, dihydrolipoamide acyltransferase (E2) component (COG0508; EC 2.3.1.12): A4A67_RS01615 (WP_067569637.1, 604 aa)
  N(6)-[(R)-dihydrolipoyl]-L-lysyl-[protein] + acetyl-CoA = N(6)-[(R)-S(8)-acetyldihydrolipoyl]-L-lysyl-[protein] + CoA
- AceE, Pyruvate dehydrogenase complex, dehydrogenase (E1) component (COG2609; EC 1.2.4.1): A4A67_RS01620 (WP_067569641.1, 888 aa)
  N(6)-[(R)-lipoyl]-L-lysyl-[protein] + pyruvate + H(+) = N(6)-[(R)-S(8)-acetyldihydrolipoyl]-L-lysyl-[protein] + CO2
Not found in this genome: AcoB (COG0022), PorA (COG0674), PorB (COG1013), PorG (COG1014), AcoA (COG1071), PorD (COG1144), PflD (COG1882), PDC1 (COG3961)

Pathway or system: Pyruvate oxidation.
